A KEGG organism pathway
Organism: Acetobacter vaccinii (Prokaryotes > Bacteria > Alphaproteobacteria > Acetobacter)
The steps and any description are KEGG's general ones. This genome's genes are matched to them by orthology.

Reactions
* beta-Alanine <=> 3-Oxopropanoate. beta-Alanine + 2-Oxoglutarate <=> 3-Oxopropanoate + L-Glutamate (R00908, EC 2.6.1.19). Catalysed by 4-aminobutyrate aminotransferase / (S)-3-amino-2-methylpropionate transaminase / 5-aminovalerate transaminase: gabT (FLP30_05370).
* beta-Alanine => Pantothenate. ATP + (R)-Pantoate + beta-Alanine <=> AMP + Diphosphate + Pantothenate (R02473, EC 6.3.2.1). Catalysed by pantoate--beta-alanine ligase: FLP30_08145.
* L-Aspartate => beta-Alanine. L-Aspartate <=> beta-Alanine + CO2 (R00489, EC 4.1.1.15). Catalysed by glutamate decarboxylase: FLP30_01645.
* 4-Aminobutyraldehyde => 4-Aminobutanoate. 4-Aminobutyraldehyde + NAD+ + H2O <=> 4-Aminobutanoate + NADH + H+ (R02549, EC 1.2.1.19). Catalysed by aminobutyraldehyde dehydrogenase: FLP30_06690.

Compounds on the reference map, across all species
Acetyl-CoA; L-Aspartate; Malonyl-CoA; beta-Alanine; Propanoyl-CoA; Uracil; L-Histidine; 3-Oxopropanoate; Spermidine; 4-Aminobutanoate; Malonate; Carnosine; 5,6-Dihydrouracil; 4-Aminobutyraldehyde; Spermine; Propynoate; Pantothenate; Propenoyl-CoA; 1,3-Diaminopropane; 3-Hydroxypropanoate; N-Acetyl-beta-alanine; beta-Alanyl-N(pi)-methyl-L-histidine; beta-Alanyl-CoA; 3-Ureidopropionate; D-4'-Phosphopantothenate; Quinolinate; beta-Alanyl-L-arginine; beta-Alanyl-L-lysine; 3-Aminopropanal; 3-Hydroxypropionyl-CoA; beta-Nitropropanoate; 3-Aminopropiononitrile

The pathway described above: beta-Alanine metabolism - Acetobacter vaccinii
KEGG pathway acek00410
Class: Metabolism > Metabolism of other amino acids

Related pathways
* Fatty acid biosynthesis; Pyrimidine metabolism; Alanine, aspartate and glutamate metabolism; Arginine and proline metabolism; Cyanoamino acid metabolism; Propanoate metabolism; Pantothenate and CoA biosynthesis
